Carbohydrate metabolism > starch metabolism > biosynthesis > starch synthase activities > starch synthase (SSI)
Eragrostis curvula, MapMan bin assignment (PLAZA 5.0)

Identifier: 3.2.2.4.1
Parent bin: Carbohydrate metabolism > starch metabolism > biosynthesis > starch synthase activities

Genes assigned to this bin (2):
- EJB05_46094
- EJB05_46084
